A KEGG organism pathway
Organism: Prevotella veroralis (Prokaryotes > Bacteria > Bacteroidota > Prevotella)
Genes are placed on KEGG's reference pathway by orthology. The organism may not use every step.

[Reaction sequence 1 (genes listed for only part of it)]
1) 5-Phospho-alpha-D-ribose 1-diphosphate + L-Glutamine => 5-Phosphoribosylamine. 5-Phosphoribosylamine + Diphosphate + L-Glutamate <=> L-Glutamine + 5-Phospho-alpha-D-ribose 1-diphosphate + H2O (R01072, EC 2.4.2.14). Catalysed by amidophosphoribosyltransferase: J5A55_11155.
2) 5-Phosphoribosylamine => 5'-Phosphoribosylglycinamide. ATP + 5-Phosphoribosylamine + Glycine <=> ADP + Orthophosphate + 5'-Phosphoribosylglycinamide (R04144, EC 6.3.4.13). Catalysed by phosphoribosylamine---glycine ligase: purD (J5A55_11870).
3) 5'-Phosphoribosylglycinamide => 5'-Phosphoribosyl-N-formylglycinamide. Formate + ATP + 5'-Phosphoribosylglycinamide <=> ADP + Orthophosphate + 5'-Phosphoribosyl-N-formylglycinamide (R06974, EC 6.3.1.21). Catalysed by phosphoribosylglycinamide formyltransferase 2: purT (J5A55_11940).
4) 5'-Phosphoribosyl-N-formylglycinamide => 2-(Formamido)-N1-(5'-phosphoribosyl)acetamidine. ATP + 5'-Phosphoribosyl-N-formylglycinamide + L-Glutamine + H2O <=> ADP + Orthophosphate + 2-(Formamido)-N1-(5'-phosphoribosyl)acetamidine + L-Glutamate (R04463, EC 6.3.5.3). Catalysed by phosphoribosylformylglycinamidine synthase: purL (J5A55_07145).
5) 2-(Formamido)-N1-(5'-phosphoribosyl)acetamidine => Aminoimidazole ribotide. ATP + 2-(Formamido)-N1-(5'-phosphoribosyl)acetamidine <=> ADP + Orthophosphate + Aminoimidazole ribotide (R04208, EC 6.3.3.1). Catalysed by phosphoribosylformylglycinamidine cyclo-ligase: J5A55_03435.
6) Aminoimidazole ribotide => 5-Carboxyamino-1-(5-phospho-D-ribosyl)imidazole. Reaction R07404. No gene is listed for this step.
7) 5-Carboxyamino-1-(5-phospho-D-ribosyl)imidazole <=> 1-(5-Phospho-D-ribosyl)-5-amino-4-imidazolecarboxylate (R07405, EC 5.4.99.18). Catalysed by 5-(carboxyamino)imidazole ribonucleotide mutase: purE (J5A55_08250).
8) 1-(5-Phospho-D-ribosyl)-5-amino-4-imidazolecarboxylate <=> 1-(5'-Phosphoribosyl)-5-amino-4-(N-succinocarboxamide)-imidazole. ATP + 1-(5-Phospho-D-ribosyl)-5-amino-4-imidazolecarboxylate + L-Aspartate <=> ADP + Orthophosphate + 1-(5'-Phosphoribosyl)-5-amino-4-(N-succinocarboxamide)-imidazole (R04591, EC 6.3.2.6). Catalysed by phosphoribosylaminoimidazole-succinocarboxamide synthase: J5A55_03450.
9) 1-(5'-Phosphoribosyl)-5-amino-4-(N-succinocarboxamide)-imidazole <=> 1-(5'-Phosphoribosyl)-5-amino-4-imidazolecarboxamide. 1-(5'-Phosphoribosyl)-5-amino-4-(N-succinocarboxamide)-imidazole <=> Fumarate + 1-(5'-Phosphoribosyl)-5-amino-4-imidazolecarboxamide (R04559, EC 4.3.2.2). Catalysed by adenylosuccinate lyase: purB (J5A55_01275).
10) 1-(5'-Phosphoribosyl)-5-amino-4-imidazolecarboxamide => 1-(5'-Phosphoribosyl)-5-formamido-4-imidazolecarboxamide. 10-Formyltetrahydrofolate + 1-(5'-Phosphoribosyl)-5-amino-4-imidazolecarboxamide <=> Tetrahydrofolate + 1-(5'-Phosphoribosyl)-5-formamido-4-imidazolecarboxamide (R04560, EC 2.1.2.3). Catalysed by phosphoribosylaminoimidazolecarboxamide formyltransferase / IMP cyclohydrolase: J5A55_06380.
11) 1-(5'-Phosphoribosyl)-5-formamido-4-imidazolecarboxamide <=> IMP. IMP + H2O <=> 1-(5'-Phosphoribosyl)-5-formamido-4-imidazolecarboxamide (R01127, EC 3.5.4.10). Catalysed by phosphoribosylaminoimidazolecarboxamide formyltransferase / IMP cyclohydrolase: J5A55_06380.

[Reaction sequence 2 (genes listed for only part of it)]
1) IMP => Xanthosine 5'-phosphate. IMP + NAD+ + H2O <=> Xanthosine 5'-phosphate + NADH + H+ (R01130, EC 1.1.1.205). Catalysed by IMP dehydrogenase: guaB (J5A55_01080).
2) Xanthosine 5'-phosphate => GMP. ATP + Xanthosine 5'-phosphate + Ammonia <=> AMP + Diphosphate + GMP (R01230, EC 6.3.5.2). Catalysed by GMP synthase (glutamine-hydrolysing): guaA (J5A55_04625). Alternatively: ATP + Xanthosine 5'-phosphate + L-Glutamine + H2O <=> AMP + Diphosphate + GMP + L-Glutamate (R01231, EC 6.3.5.2). Catalysed by GMP synthase (glutamine-hydrolysing): guaA.
3) GMP <=> GDP. ATP + GMP <=> ADP + GDP (R00332, EC 2.7.4.8). Catalysed by guanylate kinase: gmk (J5A55_07190).
4) GDP <=> GTP. Reaction R00330. No gene is listed for this step.

[Reaction sequence 3 (genes listed for only part of it)]
1) AMP => IMP. Reaction R00181. No gene is listed for this step.
2) IMP => Inosine. IMP + H2O <=> Inosine + Orthophosphate (R01126, EC 3.1.3.5). Catalysed by 5'-nucleotidase: J5A55_06410; 5'/3'-nucleotidase: surE (J5A55_01490).
3) From the substrate of step 1: AMP => Adenosine. AMP + H2O <=> Adenosine + Orthophosphate (R00183, EC 3.1.3.5). Catalysed by 5'-nucleotidase: J5A55_06410; 5'/3'-nucleotidase: surE.
4) Adenosine => Inosine. Adenosine + H2O <=> Inosine + Ammonia (R01560, EC 3.5.4.4). Catalysed by purine-nucleoside/S-methyl-5'-thioadenosine phosphorylase / adenosine deaminase: pgeF (J5A55_06545).
5) Inosine <=> Hypoxanthine. Inosine + Orthophosphate <=> Hypoxanthine + alpha-D-Ribose 1-phosphate (R01863, EC 2.4.2.1). Catalysed by purine-nucleoside phosphorylase: J5A55_04575; purine-nucleoside/S-methyl-5'-thioadenosine phosphorylase / adenosine deaminase: pgeF.
6) Hypoxanthine => Xanthine. Reaction R01768 or R01769. No gene is listed for this step.
7) Xanthine => Urate. Reaction R02103 or R02107. No gene is listed for this step.

[Reaction sequence 4 (genes listed for only part of it)]
1) IMP => N6-(1,2-Dicarboxyethyl)-AMP. GTP + IMP + L-Aspartate <=> GDP + Orthophosphate + N6-(1,2-Dicarboxyethyl)-AMP (R01135, EC 6.3.4.4). Catalysed by adenylosuccinate synthase: J5A55_12120.
2) N6-(1,2-Dicarboxyethyl)-AMP => AMP. N6-(1,2-Dicarboxyethyl)-AMP <=> Fumarate + AMP (R01083, EC 4.3.2.2). Catalysed by adenylosuccinate lyase: purB.
3) AMP <=> ADP. ATP + AMP <=> 2 ADP (R00127, EC 2.7.4.3). Catalysed by adenylate kinase: J5A55_06555.
4) ADP <=> ATP. Reaction R00331. No gene is listed for this step.

[Reaction sequence 5 (genes listed for only part of it)]
1) GMP => Guanosine. GMP + H2O <=> Guanosine + Orthophosphate (R01227, EC 3.1.3.5). Catalysed by 5'-nucleotidase: J5A55_06410; 5'/3'-nucleotidase: surE.
2) Guanosine <=> Guanine. Guanosine + Orthophosphate <=> Guanine + alpha-D-Ribose 1-phosphate (R02147, EC 2.4.2.1). Catalysed by purine-nucleoside phosphorylase: J5A55_04575; purine-nucleoside/S-methyl-5'-thioadenosine phosphorylase / adenosine deaminase: pgeF.
3) Guanine => Xanthine. Guanine + H2O <=> Xanthine + Ammonia (R01676, EC 3.5.4.3). Catalysed by guanine deaminase: J5A55_05210.
4) Xanthine => Urate. Reaction R02103 or R02107. No gene is listed for this step.

[Further reactions]
  D-Ribose 5-phosphate => 5-Phospho-alpha-D-ribose 1-diphosphate. ATP + D-Ribose 5-phosphate <=> AMP + 5-Phospho-alpha-D-ribose 1-diphosphate (R01049, EC 2.7.6.1). Catalysed by ribose-phosphate pyrophosphokinase: J5A55_11810.
  1-(5'-Phosphoribosyl)-5-amino-4-imidazolecarboxamide <=> 5-Amino-4-imidazolecarboxyamide. 1-(5'-Phosphoribosyl)-5-amino-4-imidazolecarboxamide + Diphosphate <=> 5-Amino-4-imidazolecarboxyamide + 5-Phospho-alpha-D-ribose 1-diphosphate (R04378, EC 2.4.2.7). Catalysed by adenine phosphoribosyltransferase: J5A55_08140.
  Hypoxanthine => IMP. IMP + Diphosphate <=> Hypoxanthine + 5-Phospho-alpha-D-ribose 1-diphosphate (R01132, EC 2.4.2.8). Catalysed by hypoxanthine phosphoribosyltransferase: hpt (J5A55_06560).
  Adenine <=> Deoxyadenosine. Deoxyadenosine + Orthophosphate <=> Adenine + 2-Deoxy-D-ribose 1-phosphate (R02557, EC 2.4.2.1). Catalysed by purine-nucleoside phosphorylase: J5A55_04575.
  Deoxyadenosine => dAMP. ATP + Deoxyadenosine <=> ADP + dAMP (R02089, EC 2.7.1.76). Catalysed by deoxyadenosine/deoxycytidine kinase: J5A55_10980, J5A55_10985.
  dAMP <=> dADP. ATP + dAMP <=> ADP + dADP (R01547, EC 2.7.4.3). Catalysed by adenylate kinase: J5A55_06555.
  dAMP <=> Deoxyadenosine. dAMP + H2O <=> Deoxyadenosine + Orthophosphate (R02088, EC 3.1.3.5). Catalysed by 5'-nucleotidase: J5A55_06410; 5'/3'-nucleotidase: surE.
  Deoxyinosine <=> Hypoxanthine. Deoxyinosine + Orthophosphate <=> Hypoxanthine + 2-Deoxy-D-ribose 1-phosphate (R02748, EC 2.4.2.1). Catalysed by purine-nucleoside phosphorylase: J5A55_04575.
  AMP <=> Adenine. AMP + Diphosphate <=> Adenine + 5-Phospho-alpha-D-ribose 1-diphosphate (R00190, EC 2.4.2.7). Catalysed by adenine phosphoribosyltransferase: J5A55_08140.
  Adenosine <=> Adenine. Adenosine + Orthophosphate <=> Adenine + alpha-D-Ribose 1-phosphate (R01561, EC 2.4.2.1). Catalysed by purine-nucleoside phosphorylase: J5A55_04575; purine-nucleoside/S-methyl-5'-thioadenosine phosphorylase / adenosine deaminase: pgeF.
  Xanthine => Xanthosine 5'-phosphate. Xanthosine 5'-phosphate + Diphosphate <=> Xanthine + 5-Phospho-alpha-D-ribose 1-diphosphate (R02142, EC 2.4.2.22, 2.4.2.8). Catalysed by hypoxanthine phosphoribosyltransferase: hpt; xanthine phosphoribosyltransferase: xpt (J5A55_06125).
  Xanthosine 5'-phosphate => Xanthosine. Xanthosine 5'-phosphate + H2O <=> Xanthosine + Orthophosphate (R02719, EC 3.1.3.5). Catalysed by 5'-nucleotidase: J5A55_06410; 5'/3'-nucleotidase: surE.
  Xanthosine <=> Xanthine. Xanthosine + Orthophosphate <=> Xanthine + alpha-D-Ribose 1-phosphate (R02297, EC 2.4.2.1). Catalysed by purine-nucleoside phosphorylase: J5A55_04575.
  ADP => dADP. dADP + Thioredoxin disulfide + H2O <=> Thioredoxin + ADP (R02017, EC 1.17.4.1). Catalysed by ribonucleoside-diphosphate reductase alpha chain: J5A55_00035, J5A55_05900; ribonucleoside-diphosphate reductase beta chain: J5A55_00040.
  ATP => 3',5'-Cyclic AMP. ATP <=> 3',5'-Cyclic AMP + Diphosphate (R00089, EC 4.6.1.1). Catalysed by adenylate cyclase: J5A55_00590.
  ATP => dATP. ATP + Formate <=> dATP + CO2 + H2O (R11634, EC 1.1.98.6). Catalysed by ribonucleoside-triphosphate reductase (formate): nrdD (J5A55_11025).
  Guanine => GMP. GMP + Diphosphate <=> Guanine + 5-Phospho-alpha-D-ribose 1-diphosphate (R01229, EC 2.4.2.22, 2.4.2.8). Catalysed by hypoxanthine phosphoribosyltransferase: hpt; xanthine phosphoribosyltransferase: xpt.
  GDP => dGDP. dGDP + Thioredoxin disulfide + H2O <=> GDP + Thioredoxin (R02019, EC 1.17.4.1). Catalysed by ribonucleoside-diphosphate reductase alpha chain: J5A55_00035, J5A55_05900; ribonucleoside-diphosphate reductase beta chain: J5A55_00040.
  dGTP => dGMP. dGTP + H2O <=> dGMP + Diphosphate (R01855, EC 3.6.1.-). Catalysed by XTP/dITP diphosphohydrolase: J5A55_08215.
  dGMP <=> Deoxyguanosine. dGMP + H2O <=> Deoxyguanosine + Orthophosphate (R01968, EC 3.1.3.5). Catalysed by 5'-nucleotidase: J5A55_06410; 5'/3'-nucleotidase: surE.
  dGMP <=> dGDP. ATP + dGMP <=> ADP + dGDP (R02090, EC 2.7.4.8). Catalysed by guanylate kinase: gmk.
  N6-Succino-2-amino-2'-deoxyadenylate => dZMP. N6-Succino-2-amino-2'-deoxyadenylate <=> dZMP + Fumarate (R12851, EC 4.3.2.2). Catalysed by adenylosuccinate lyase: purB.
  dZMP => dZDP. dZMP + ATP <=> dZDP + ADP (R12852, EC 2.7.4.8). Catalysed by guanylate kinase: gmk.
  Deoxyguanosine <=> Guanine. Deoxyguanosine + Orthophosphate <=> Guanine + 2-Deoxy-D-ribose 1-phosphate (R01969, EC 2.4.2.1). Catalysed by purine-nucleoside phosphorylase: J5A55_04575.
  dGTP => Deoxyguanosine. dGTP + H2O <=> Deoxyguanosine + Triphosphate (R01856, EC 3.1.5.1). Catalysed by dGTPase: dgt (J5A55_00545).
  GTP => Guanosine 3'-diphosphate 5'-triphosphate. ATP + GTP <=> AMP + Guanosine 3'-diphosphate 5'-triphosphate (R00429, EC 2.7.6.5). Catalysed by GTP diphosphokinase / guanosine-3',5'-bis(diphosphate) 3'-diphosphatase: J5A55_01465, J5A55_03585.
  Guanosine 3',5'-bis(diphosphate) <=> GDP. Guanosine 3',5'-bis(diphosphate) + H2O <=> GDP + Diphosphate (R00336, EC 3.1.7.2). Catalysed by GTP diphosphokinase / guanosine-3',5'-bis(diphosphate) 3'-diphosphatase: J5A55_01465, J5A55_03585.
  GTP => 3',5'-Cyclic GMP. GTP <=> 3',5'-Cyclic GMP + Diphosphate (R00434, EC 4.6.1.1). Catalysed by adenylate cyclase: J5A55_00590.
  GTP => dGTP. GTP + Formate <=> dGTP + CO2 + H2O (R11633, EC 1.1.98.6). Catalysed by ribonucleoside-triphosphate reductase (formate): nrdD.
  ITP => IMP. ITP + H2O <=> IMP + Diphosphate (R00720, EC 3.6.1.66). Catalysed by XTP/dITP diphosphohydrolase: J5A55_08215.
  ADP-ribose => D-Ribose 5-phosphate. ADP-ribose + H2O <=> AMP + D-Ribose 5-phosphate (R01054, EC 3.6.1.13, 3.6.1.-). Catalysed by ADP-ribose diphosphatase: J5A55_10680.
  alpha-D-Ribose 1-phosphate <=> D-Ribose 5-phosphate (R01057, EC 5.4.2.2). Catalysed by phosphoglucomutase: J5A55_03750.
  XTP => Xanthosine 5'-phosphate. XTP + H2O <=> Xanthosine 5'-phosphate + Diphosphate (R02720, EC 3.6.1.66). Catalysed by XTP/dITP diphosphohydrolase: J5A55_08215.
  dITP => 2'-Deoxyinosine 5'-phosphate. dITP + H2O <=> 2'-Deoxyinosine 5'-phosphate + Diphosphate (R03531, EC 3.6.1.66). Catalysed by XTP/dITP diphosphohydrolase: J5A55_08215.
  2',3'-Cyclic AMP => 3'-AMP. 2',3'-Cyclic AMP + H2O <=> 3'-AMP (R03537, EC 3.1.4.16). Catalysed by 2',3'-cyclic-nucleotide 2'-phosphodiesterase / 3'-nucleotidase: J5A55_04515.
  3'-AMP => Adenosine. 3'-AMP + H2O <=> Adenosine + Orthophosphate (R01562, EC 3.1.3.6). Catalysed by 2',3'-cyclic-nucleotide 2'-phosphodiesterase / 3'-nucleotidase: J5A55_04515; 5'/3'-nucleotidase: surE.
  2',3'-Cyclic GMP => Guanosine 3'-phosphate. 2',3'-Cyclic GMP + H2O <=> Guanosine 3'-phosphate (R05135, EC 3.1.4.16). Catalysed by 2',3'-cyclic-nucleotide 2'-phosphodiesterase / 3'-nucleotidase: J5A55_04515.
  Guanosine 3'-phosphate => Guanosine. Guanosine 3'-phosphate + H2O <=> Guanosine + Orthophosphate (R02148, EC 3.1.3.6). Catalysed by 2',3'-cyclic-nucleotide 2'-phosphodiesterase / 3'-nucleotidase: J5A55_04515; 5'/3'-nucleotidase: surE.

Name of this pathway: Purine metabolism - Prevotella veroralis
KEGG pathway pvf00230
Class: Metabolism > Nucleotide metabolism

[Modules complete in this genome]
  PRPP biosynthesis, ribose-5P => PRPP (M00005)
